A KEGG organism pathway
Organism: Pteropus vampyrus (large flying fox) (Eukaryotes > Animals > Mammals > Chiroptera)
The steps and any description are KEGG's general ones. This genome's genes are matched to them by orthology.

## Interactions and regulation (reference wiring, genes placed by orthology)
Acetylcholine activates CHRM3.
CHRM3 activates 105302452 [GNAQ].
105302452 [GNAQ] activates PLCB2 group (PLCB2, PLCB3, PLCB4, PLCB1).
PLCB2 group activates D-myo-Inositol 1,4,5-trisphosphate.
D-myo-Inositol 1,4,5-trisphosphate activates ITPR1/ITPR2/ITPR3.
Diacylglycerol activates PLCB2 group and PRKCA/PRKCG/105308818 [PRKCB].
PRKCA/PRKCG/105308818 [PRKCB] activates EZR by phosphorylation.
EZR binds ACTB/ACTG1.
CCKBR activates 105302452 [GNAQ].
Calcium cation activates CALM1 group (CALM1, CALM2, CALM3, CALML6, CALML4, 105299180 [CALM]).
CALM1 group activates CAMK2G group (CAMK2G, CAMK2A, CAMK2D, CAMK2B) and MYLK group (MYLK, MYLK3, MYLK2, MYLK4).
SST activates SSTR2.
SSTR2 activates GNAI2/GNAI1/GNAI3.
GNAI2/GNAI1/GNAI3 inhibits ADCY2 group (ADCY2, ADCY3, ADCY4, ADCY5, ADCY6, ADCY7, ADCY8, ADCY9, 105308299 [ADCY1]).
ADCY2 group activates 3',5'-Cyclic AMP.
3',5'-Cyclic AMP activates PRKACB/PRKACA.
3',5'-Cyclic AMP indirectly activates KCNE2/KCNQ1 and KCNJ1 group (KCNJ1, KCNJ2, KCNJ10, KCNJ16).
PRKACB/PRKACA activates EZR by phosphorylation.
Histamine activates 105307884 [HRH2]/105307885 [HRH2].
105307884 [HRH2]/105307885 [HRH2] activates 105296083 [GNAS].
105296083 [GNAS] activates ADCY2 group.

## Genes
MYLK (105288842): myosin light chain kinase, smooth muscle [K00907; EC 2.7.11.18]
MYLK3 (105301197): myosin light chain kinase 3 [K00907; EC 2.7.11.18]
MYLK2 (105305528): myosin light chain kinase 2, skeletal/cardiac muscle [K00907; EC 2.7.11.18]
MYLK4 (105307680): myosin light chain kinase family member 4 isoform X1 [K00907; EC 2.7.11.18]
ATP1A1 (105297909): sodium/potassium-transporting ATPase subunit alpha-1 [K01539; EC 7.2.2.13]
ATP1A4 (105300714): sodium/potassium-transporting ATPase subunit alpha-4 [K01539; EC 7.2.2.13]
105300716: sodium/potassium-transporting ATPase subunit alpha-2 [K01539; EC 7.2.2.13]
ATP1A3 (105307345): sodium/potassium-transporting ATPase subunit alpha-3 [K01539; EC 7.2.2.13]
ATP1B3 (105290354): sodium/potassium-transporting ATPase subunit beta-3 [K01540]
ATP1B2 (105291225): sodium/potassium-transporting ATPase subunit beta-2 [K01540]
ATP1B4 (105304250): protein ATP1B4 isoform X1 [K01540]
ATP1B1 (105308975): sodium/potassium-transporting ATPase subunit beta-1 [K01540]
ATP4A (105306638): potassium-transporting ATPase alpha chain 1 isoform X2 [K01542; EC 7.2.2.19]
ATP4B (105305088): potassium-transporting ATPase subunit beta [K01543; EC 7.2.2.19]
CALM1 (105290127): calmodulin-1 [K02183]
CALM2 (105292913): calmodulin-2 isoform X1 [K02183]
CALM3 (105297322): calmodulin-3 [K02183]
105299180: calmodulin [K02183]
CALML6 (105303606): calmodulin-like protein 6 [K02183]
CALML4 (105309689): LOW QUALITY PROTEIN: calmodulin-like protein 4 [K02183]
PRKCA (105297702): protein kinase C alpha type isoform X1 [K02677; EC 2.7.11.13]
CHRM3 (105311212): muscarinic acetylcholine receptor M3 [K04131]
105307884: histamine H2 receptor-like [K04150]
105307885: histamine H2 receptor [K04150]
CCKBR (105309096): gastrin/cholecystokinin type B receptor [K04195]
SSTR2 (105293319): somatostatin receptor type 2 [K04218]
PRKACB (105289063): cAMP-dependent protein kinase catalytic subunit beta isoform X1 [K04345; EC 2.7.11.11]
PRKACA (105308501): cAMP-dependent protein kinase catalytic subunit alpha [K04345; EC 2.7.11.11]
CAMK2G (105288866): calcium/calmodulin-dependent protein kinase type II subunit gamma isoform X2 [K04515; EC 2.7.11.17]
CAMK2A (105299441): calcium/calmodulin-dependent protein kinase type II subunit alpha [K04515; EC 2.7.11.17]
CAMK2D (105302767): calcium/calmodulin-dependent protein kinase type II subunit delta [K04515; EC 2.7.11.17]
CAMK2B (105308762): calcium/calmodulin-dependent protein kinase type II subunit beta [K04515; EC 2.7.11.17]
GNAI2 (105295155): guanine nucleotide-binding protein G(i) subunit alpha-2 [K04630]
GNAI1 (105295517): guanine nucleotide-binding protein G(i) subunit alpha-1 [K04630]
GNAI3 (105297202): guanine nucleotide-binding protein G(k) subunit alpha [K04630]
105296083: neuroendocrine secretory protein 55-like [K04632]
105302452: guanine nucleotide-binding protein G(q) subunit alpha [K04634]
KCNE2 (105295837): potassium voltage-gated channel Isk-related subfamily E member 2 [K04896]
KCNK2 (105295028): potassium channel subfamily K member 2 isoform X1 [K04913]
KCNK10 (105290117): potassium channel subfamily K member 10 isoform X1 [K04920]
KCNQ1 (105299523): potassium voltage-gated channel subfamily KQT member 1 [K04926]
ITPR1 (105295171): inositol 1,4,5-trisphosphate receptor type 1 [K04958]
ITPR2 (105294112): inositol 1,4,5-trisphosphate receptor type 2 [K04959]
ITPR3 (105301042): inositol 1,4,5-trisphosphate receptor type 3 [K04960]
KCNJ1 (105306043): ATP-sensitive inward rectifier potassium channel 1 [K04995]
KCNJ2 (105298934): inward rectifier potassium channel 2 [K04996]
KCNJ10 (105300719): ATP-sensitive inward rectifier potassium channel 10 [K05003]
KCNJ16 (105298935): potassium inwardly-rectifying channel subfamily J member 16 [K05009]
CFTR (105308468): cystic fibrosis transmembrane conductance regulator [K05031; EC 5.6.1.6]
SST (105306658): somatostatin [K05237]
ACTB (105294565): actin, cytoplasmic 1 isoform X1 [K05692]
ACTG1 (105301152): actin, cytoplasmic 2 [K05692]
SLC9A1 (105290506): sodium/hydrogen exchanger 1 [K05742]
PLCB2 (105288781): 1-phosphatidylinositol 4,5-bisphosphate phosphodiesterase beta-2 [K05858; EC 3.1.4.11]
PLCB3 (105297846): 1-phosphatidylinositol 4,5-bisphosphate phosphodiesterase beta-3 [K05858; EC 3.1.4.11]
PLCB4 (105298737): 1-phosphatidylinositol 4,5-bisphosphate phosphodiesterase beta-4 isoform X1 [K05858; EC 3.1.4.11]
PLCB1 (105299444): 1-phosphatidylinositol 4,5-bisphosphate phosphodiesterase beta-1 [K05858; EC 3.1.4.11]
EZR (105302989): ezrin [K08007]
105308299: adenylate cyclase type 1-like [K08041; EC 4.6.1.1]
ADCY2 (105299581): adenylate cyclase type 2 [K08042; EC 4.6.1.1]
ADCY3 (105289813): adenylate cyclase type 3 [K08043; EC 4.6.1.1]
ADCY4 (105309400): adenylate cyclase type 4 [K08044; EC 4.6.1.1]
ADCY5 (105288850): adenylate cyclase type 5 [K08045; EC 4.6.1.1]
ADCY6 (105297518): adenylate cyclase type 6 isoform X1 [K08046; EC 4.6.1.1]
ADCY7 (105292087): adenylate cyclase type 7 isoform X1 [K08047; EC 4.6.1.1]
ADCY8 (105301250): adenylate cyclase type 8 [K08048; EC 4.6.1.1]
ADCY9 (105303095): adenylate cyclase type 9 [K08049; EC 4.6.1.1]
SLC4A2 (105303771): anion exchange protein 2 [K13855]
SLC9A4 (105298731): sodium/hydrogen exchanger 4 [K13961]
SLC26A7 (105308803): anion exchange transporter [K13962]
CA2 (105302745): carbonic anhydrase 2 [K18245; EC 4.2.1.1]
105308818: protein kinase C beta type [K19662; EC 2.7.11.13]
PRKCG (105309462): protein kinase C gamma type [K19663; EC 2.7.11.13]

This pathway is Gastric acid secretion - Pteropus vampyrus (large flying fox).
KEGG pathway pvp04971
Class: Organismal Systems > Digestive system

Gastric acid is a key factor in normal upper gastrointestinal functions, including protein digestion and calcium and iron absorption, as well as providing some protection against bacterial infections. The principal stimulants of acid secretion at the level of the parietal cell are histamine (paracrine), gastrin (hormonal), and acetycholine (ACh; neurocrine). Stimulation of acid secretion typically involves an initial elevation of intracellular calcium and cAMP, followed by activation of protein kinase cascades, which trigger the translocation of the proton pump, H+,K+-ATPase, from cytoplasmic tubulovesicles to the apical plasma membrane and thereby H+ secretion into the stomach lumen.
